Organism: Nitratireductor pacificus pht-3B. Proteins placed by automatic annotation (unreviewed entries).

Sub-pathway: L-tryptophan from chorismate
Step 1 of 5: anthranilate synthase (EC 4.1.3.27). Genes: NA2_17986 (K2MZI9)
  chorismate + L-glutamine = anthranilate + pyruvate + L-glutamate + H(+) [RHEA:21732]
Step 2 of 5: anthranilate phosphoribosyltransferase (EC 2.4.2.18). Genes: trpD (NA2_13390, K2N299)
  N-(5-phospho-beta-D-ribosyl)anthranilate + diphosphate = 5-phospho-alpha-D-ribose 1-diphosphate + anthranilate [RHEA:11768]
Step 3 of 5: phosphoribosylanthranilate isomerase (EC 5.3.1.24). Genes: trpF (NA2_08971, K2MEU8)
  N-(5-phospho-beta-D-ribosyl)anthranilate = 1-(2-carboxyphenylamino)-1-deoxy-D-ribulose 5-phosphate [RHEA:21540]
Step 4 of 5: indole-3-glycerol-phosphate synthase (EC 4.1.1.48). Genes: trpC (NA2_13395, K2LKU8)
  1-(2-carboxyphenylamino)-1-deoxy-D-ribulose 5-phosphate + H(+) = (1S,2R)-1-C-(indol-3-yl)glycerol 3-phosphate + CO2 + H2O [RHEA:23476]
Step 5 of 5: tryptophan synthase (EC 4.2.1.20). Genes: trpB (NA2_08966, K2LNB1), trpA (NA2_08956, K2MPL1)
  (1S,2R)-1-C-(indol-3-yl)glycerol 3-phosphate + L-serine = D-glyceraldehyde 3-phosphate + L-tryptophan + H2O [RHEA:10532]

Pathway: L-tryptophan biosynthesis (amino-acid biosynthesis) in Nitratireductor pacificus pht-3B.
